Organism: Lolium perenne
Source: MapMan bin assignment (PLAZA 5.0)

O-acetyltransferase (2):
V3.Lp_chr1_0G19306, V3.Lp_chr4_0G21756

O-acetyltransferase (10):
V3.Lp_chr1_0G11674, V3.Lp_chr1_0G14012, V3.Lp_chr2_0G584, V3.Lp_chr3_0G18136, V3.Lp_chr4_0G19756, V3.Lp_chr4_0G2652, V3.Lp_chr4_0G2686, V3.Lp_chr4_0G2702, V3.Lp_chr5_0G8992, V3.Lp_chr5_0G9182

Glucuronoxylan 4-O-methyltransferase (1):
V3.Lp_chr4_0G10712

Endo-beta-1,4-xylanase (6):
V3.Lp_chr1_0G6304, V3.Lp_chr2_0G9054, V3.Lp_chr3_0G4714, V3.Lp_chr3_0G4794, V3.Lp_chr6_0G19846, V3.Lp_scaffold_621G46

MapMan bin: Cell wall organisation > hemicellulose > xylan > modification and degradation
Identifier: 21.2.2.2
Parent bin: Cell wall organisation > hemicellulose > xylan
Child terms with annotated genes: Cell wall organisation > hemicellulose > xylan > modification and degradation > O-acetyltransferase (RWA) (2); Cell wall organisation > hemicellulose > xylan > modification and degradation > xylan O-acetyltransferase (XOAT) (10); Cell wall organisation > hemicellulose > xylan > modification and degradation > glucuronoxylan 4-O-methyltransferase (1); Cell wall organisation > hemicellulose > xylan > modification and degradation > endo-beta-1,4-xylanase (6)
